A KEGG organism pathway
Organism: Enterobacter roggenkampii DSM 16690 (Prokaryotes > Bacteria > Enterobacteria > Enterobacter)
The steps and any description are KEGG's general ones. This genome's genes are matched to them by orthology.

Reaction sequence 1:
Step 1: Nitrate => Nitrite. Nitrite + Acceptor + H2O <=> Nitrate + Reduced acceptor (R00798, EC 1.7.99.-). Catalysed by nitrate reductase / nitrite oxidoreductase, alpha subunit: BFV67_11290, BFV67_12610; nitrate reductase / nitrite oxidoreductase, beta subunit: BFV67_11295, BFV67_12605; nitrate reductase gamma subunit: BFV67_11305, BFV67_12595. Alternatively: Nitrate + Hydroquinone <=> Nitrite + Quinone + H2O (R09497, EC 1.7.5.1). Catalysed by nitrate reductase / nitrite oxidoreductase, alpha subunit: BFV67_11290, BFV67_12610; nitrate reductase / nitrite oxidoreductase, beta subunit: BFV67_11295, BFV67_12605; nitrate reductase gamma subunit: BFV67_11305, BFV67_12595.
Step 2: Nitrite => Ammonia. Ammonia + 3 NAD+ + 2 H2O <=> Nitrite + 3 NADH + 3 H+ (R00787, EC 1.7.1.15, 1.7.1.4). Catalysed by nitrite reductase [NAD(P)H]: BFV67_12640; nitrite reductase (NADH) large subunit: BFV67_20390; nitrite reductase (NADH) small subunit: nirD (BFV67_20395).

Further reactions:
* Nitrite => Ammonia. Ammonia + 3 NADP+ + 2 H2O <=> Nitrite + 3 NADPH + 3 H+ (R00789, EC 1.7.1.4). Catalysed by nitrite reductase [NAD(P)H]: BFV67_12640.
* Carbamoyl phosphate => Carbamate. ATP + Carbamate <=> ADP + Carbamoyl phosphate (R01395, EC 2.7.2.2). Catalysed by carbamate kinase: BFV67_02460, BFV67_17010.
* Ammonia => L-Glutamine. ATP + L-Glutamate + Ammonia <=> ADP + Orthophosphate + L-Glutamine (R00253, EC 6.3.1.2). Catalysed by glutamine synthetase: BFV67_21905.
* L-Glutamate <=> Ammonia. L-Glutamate + NADP+ + H2O <=> 2-Oxoglutarate + Ammonia + NADPH + H+ (R00248, EC 1.4.1.13, 1.4.1.4). Catalysed by glutamate dehydrogenase (NADP+): BFV67_08500; glutamate synthase (NADPH) large chain: BFV67_19660; glutamate synthase (NADPH) small chain: BFV67_19665.
* L-Glutamine => L-Glutamate. 2 L-Glutamate + NADP+ <=> L-Glutamine + 2-Oxoglutarate + NADPH + H+ (R00114, EC 1.4.1.13). Catalysed by glutamate synthase (NADPH) large chain: BFV67_19660; glutamate synthase (NADPH) small chain: BFV67_19665.
* CO2 => HCO3-. HCO3- + H+ <=> CO2 + H2O (R10092, EC 4.2.1.1). Catalysed by carbonic anhydrase: BFV67_03690, BFV67_08985; carbonic anhydrase: BFV67_19880.
* Hydroxylamine => Ammonia. Ammonia + NAD+ + H2O <=> Hydroxylamine + NADH + H+ (R00143, EC 1.7.99.1). Catalysed by hydroxylamine reductase: BFV67_06985.

Other genes on the map:
* BFV67_11285: nitrate/nitrite transporter NarU [K02575]
* BFV67_12615: nitrate/nitrite transporter [K02575]
* BFV67_12655: nitrate/bicarbonate ABC transporter substrate-binding protein [K15576]
* BFV67_12650: nitrate ABC transporter, permease protein [K15577]
* BFV67_12645: nitrate ABC transporter ATP-binding protein [K15578; EC 7.3.2.4]

This pathway is Nitrogen metabolism - Enterobacter roggenkampii DSM 16690.
KEGG pathway ern00910
Class: Metabolism > Energy metabolism

The biological process of the nitrogen cycle is a complex interplay among different microorganisms catalyzing different reactions, where nitrogen is found in various oxidation states ranging from +5 in nitrate to -3 in ammonia. The core nitrogen cycle involves four reduction pathways and two oxidation pathways. Nitrogen fixation is the process of reducing atmospheric molecular nitrogen to ammonia, a biologically useful reduced form incorporated into amino acids and other vital compounds. The ability of fixing atmospheric nitrogen by the nitrogenase enzyme complex is present in restricted prokaryotes (diazotrophs). The other reduction pathways are assimilatory nitrate reduction and dissimilatory nitrate reduction both for conversion to ammonia, and denitrification. Denitrification is a respiration in which nitrate or nitrite is reduced as a terminal electron acceptor under low oxygen or anoxic conditions, producing gaseous nitrogen compounds (N2, NO and N2O) to the atmosphere. The two oxidation pathways are nitrification and anaerobic ammonium oxidation (anammox). Nitrification is the oxidation of ammonia (NH3) with oxygen into nitrite followed by the oxidation of nitrite into nitrate. The first step is performed by ammonia-oxidizing microorganisms (e.g., Nitrosomonas and Nitrosococcus) and the second step by nitrite-oxidizing microorganisms (e.g., Nitrobacter). Anammox is a biochemical process of oxidizing ammonium (NH4+) into dinitrogen gas (N2) using nitrite as an electron acceptor. It occurs in the anammoxosome, a membrane bound compartment inside the cytoplasm, of anammox bacteria (e.g., Planctomycetes).

Modules complete in this genome:
* Dissimilatory nitrate reduction, nitrate => ammonia (M00530)
